Lanosterol biosynthesis in Manacus vitellinus

Class: Terpene metabolism. Proteins placed by automatic annotation (unreviewed entries).

Sub-pathway: lanosterol from farnesyl diphosphate
Step 1 of 3: squalene synthase (EC 2.5.1.21). Genes: N305_10462 (A0A093PSV1)
  2 (2E,6E)-farnesyl diphosphate + NADH + H(+) = squalene + 2 diphosphate + NAD(+) [RHEA:32299]
  2 (2E,6E)-farnesyl diphosphate + NADPH + H(+) = squalene + 2 diphosphate + NADP(+) [RHEA:32295]
  presqualene diphosphate + NADPH + H(+) = squalene + diphosphate + NADP(+) [RHEA:22232]
  presqualene diphosphate + NADH + H(+) = squalene + diphosphate + NAD(+) [RHEA:22228]
  2 (2E,6E)-farnesyl diphosphate = presqualene diphosphate + diphosphate [RHEA:22672]
Step 2 of 3: squalene monooxygenase (EC 1.14.14.17). Genes: N305_13267 (A0A093PRI1)
  squalene + reduced [NADPH--hemoprotein reductase] + O2 = (S)-2,3-epoxysqualene + oxidized [NADPH--hemoprotein reductase] + H2O + H(+) [RHEA:25282]
